A KEGG organism pathway
Organism: Alistipes ihumii (Prokaryotes > Bacteria > Bacteroidota > Alistipes)
Genes are placed on KEGG's reference pathway by orthology. The organism may not use every step.

Reactions:
- L-Glutamate => L-Glutamyl 5-phosphate. ATP + L-Glutamate <=> ADP + L-Glutamyl 5-phosphate (R00239, EC 2.7.2.11). Catalysed by glutamate 5-kinase: proB (NQ491_01080).
- L-Glutamyl 5-phosphate => L-Glutamate 5-semialdehyde. L-Glutamate 5-semialdehyde + Orthophosphate + NADP+ <=> L-Glutamyl 5-phosphate + NADPH + H+ (R03313, EC 1.2.1.41). Catalysed by glutamate-5-semialdehyde dehydrogenase: NQ491_01085.

This pathway is Carbapenem biosynthesis - Alistipes ihumii.
KEGG pathway aiu00332
Class: Metabolism > Biosynthesis of other secondary metabolites
